Butanoate metabolism in Saccharomyces eubayanus
Subsystem of ecModel (Yeast-Species-GEMs, ec_Saccharomyces_eubayanus_GEM), a genome-scale metabolic model of Saccharomyces eubayanus. It holds 17 reactions and 8 genes.

- 2-oxobutanoate + H+ + pyruvate -> pmet_r_0016 in the mitochondrion. 2-aceto-2-hydroxybutanoate synthase (arm), encoded by (A0A0L8RMZ9_SACEU and A0A0L8RDY9_SACEU) or A0A0L8RDY9_SACEU.
- pmet_r_0016 [mitochondrion] + 1.7253e-05 prot_A0A0L8RDY9 [cytoplasm] + 1.7253e-05 prot_A0A0L8RMZ9 [cytoplasm] -> (S)-2-acetyl-2-hydroxybutanoate [mitochondrion] + CO2 [mitochondrion]. 2-aceto-2-hydroxybutanoate synthase (No1), encoded by A0A0L8RMZ9_SACEU and A0A0L8RDY9_SACEU.
- pmet_r_0016 [mitochondrion] + 1.7253e-05 prot_A0A0L8RDY9 [cytoplasm] -> (S)-2-acetyl-2-hydroxybutanoate [mitochondrion] + CO2 [mitochondrion]. 2-aceto-2-hydroxybutanoate synthase (No2), encoded by A0A0L8RDY9_SACEU.
- H+ + 2 pyruvate -> pmet_r_0097 in the mitochondrion. acetolactate synthase (arm), encoded by (A0A0L8RMZ9_SACEU and A0A0L8RDY9_SACEU) or A0A0L8RDY9_SACEU.
- 3.4507e-05 prot_A0A0L8RDY9 [cytoplasm] + 3.4507e-05 prot_A0A0L8RMZ9 [cytoplasm] + pmet_r_0097 [mitochondrion] -> 2-acetyllactic acid [mitochondrion] + CO2 [mitochondrion]. acetolactate synthase (No1), encoded by A0A0L8RMZ9_SACEU and A0A0L8RDY9_SACEU.
- 3.4507e-05 prot_A0A0L8RDY9 [cytoplasm] + pmet_r_0097 [mitochondrion] -> 2-acetyllactic acid [mitochondrion] + CO2 [mitochondrion]. acetolactate synthase (No2), encoded by A0A0L8RDY9_SACEU.
- (R,R)-2,3-butanediol + NAD -> (R)-acetoin + H+ + NADH in the cytoplasm. (R,R)-butanediol dehydrogenase (EC 1.1.1.4), encoded by A0A0L8RQ96_SACEU.
- (R)-acetoin + H+ + NADH -> (R,R)-2,3-butanediol + NAD in the cytoplasm. (R,R)-butanediol dehydrogenase (reversible) (EC 1.1.1.4), encoded by A0A0L8RQ96_SACEU.
- 2-oxoglutarate + gamma-aminobutyrate -> L-glutamate + succinic semialdehyde in the cytoplasm. 4-aminobutyrate transaminase (EC 2.6.1.19), encoded by A0A0L8RK27_SACEU.
- H+ + L-glutamate + 3.6075e-05 prot_A0A0L8RDR3 -> CO2 + gamma-aminobutyrate in the cytoplasm. glutamate decarboxylase (No1), encoded by A0A0L8RDR3_SACEU.
- H2O + NADP(+) + succinic semialdehyde + 1.5783e-06 prot_A0A0L8RMS0 -> 2 H+ + NADPH + succinate in the cytoplasm. succinate-semialdehyde dehydrogenase (NADP) (No1), encoded by A0A0L8RMS0_SACEU.
- 2 acetyl-CoA -> acetoacetyl-CoA + CoA in the cytoplasm. acetyl-CoA C-acetyltransferase (EC 2.3.1.9), encoded by A0A0L8RA19_SACEU.
- acetoacetyl-CoA + CoA -> 2 acetyl-CoA in the cytoplasm. acetyl-CoA C-acetyltransferase (reversible) (EC 2.3.1.9), encoded by A0A0L8RA19_SACEU.
- acetoacetyl-CoA + acetyl-CoA + H2O + 0.0041646 prot_A0A0L8RCR8 -> 3-hydroxy-3-methylglutaryl-CoA + CoA + H+ in the cytoplasm. hydroxymethylglutaryl CoA synthase (No1), encoded by A0A0L8RCR8_SACEU.
- 2 acetyl-CoA -> acetoacetyl-CoA + CoA in the mitochondrion. acetyl-CoA C-acetyltransferase (EC 2.3.1.9), encoded by A0A0L8RA19_SACEU.
- acetoacetyl-CoA + CoA -> 2 acetyl-CoA in the mitochondrion. acetyl-CoA C-acetyltransferase (reversible) (EC 2.3.1.9), encoded by A0A0L8RA19_SACEU.
- acetoacetyl-CoA [mitochondrion] + acetyl-CoA [mitochondrion] + H2O [mitochondrion] + 0.0041646 prot_A0A0L8RCR8 [cytoplasm] -> 3-hydroxy-3-methylglutaryl-CoA [mitochondrion] + CoA [mitochondrion] + H+ [mitochondrion]. hydroxymethylglutaryl CoA synthase (No1), encoded by A0A0L8RCR8_SACEU.

Genes: A0A0L8RQ96_SACEU, A0A0L8RK27_SACEU, A0A0L8RA19_SACEU, A0A0L8RMZ9_SACEU, A0A0L8RDY9_SACEU, A0A0L8RDR3_SACEU, A0A0L8RCR8_SACEU, A0A0L8RMS0_SACEU